Organism: Physcomitrium patens
Source: MapMan bin assignment (MapMan store resource 542)

Genes assigned to this bin (1):
- pp3c14_9580v3.1

MapMan bin: Photosynthesis > photophosphorylation > photosystem II > repair and reassembly cycle > assembly factor (HHL1)
Identifier: 1.1.1.4.6
Parent bin: Photosynthesis > photophosphorylation > photosystem II > repair and reassembly cycle
